A KEGG organism pathway
Organism: Rhodococcus opacus PD630 (Prokaryotes > Bacteria > Actinomycetota > Rhodococcus)
Derived from the reference map by orthology, which does not show that the pathway is active here.

## Reaction sequence 1
(1) L-Valine <=> 3-Methyl-2-oxobutanoic acid. L-Valine + 2-Oxoglutarate <=> 3-Methyl-2-oxobutanoic acid + L-Glutamate (R01214, EC 2.6.1.42). Catalysed by branched-chain amino acid aminotransferase: Pd630_LPD05244, Pd630_LPD07207.
(2) 3-Methyl-2-oxobutanoic acid => 2-Dehydropantoate. 5,10-Methylenetetrahydrofolate + 3-Methyl-2-oxobutanoic acid + H2O <=> Tetrahydrofolate + 2-Dehydropantoate (R01226, EC 2.1.2.11). Catalysed by 3-methyl-2-oxobutanoate hydroxymethyltransferase: Pd630_LPD05266.
(3) 2-Dehydropantoate <=> (R)-Pantoate. (R)-Pantoate + NADP+ <=> 2-Dehydropantoate + NADPH + H+ (R02472, EC 1.1.1.169). Catalysed by 2-dehydropantoate 2-reductase: Pd630_LPD04921, Pd630_LPD07835, Pd630_LPD16168.
(4) New starting compound: L-Aspartate => beta-Alanine. L-Aspartate <=> beta-Alanine + CO2 (R00489, EC 4.1.1.11). Catalysed by aspartate 1-decarboxylase: Pd630_LPD00867.
(5) (R)-Pantoate + beta-Alanine => Pantothenate. ATP + (R)-Pantoate + beta-Alanine <=> AMP + Diphosphate + Pantothenate (R02473, EC 6.3.2.1). Catalysed by pantoate--beta-alanine ligase: Pd630_LPD00866.

## Reaction sequence 2
(1) Pantothenate => D-4'-Phosphopantothenate. ATP + Pantothenate <=> ADP + D-4'-Phosphopantothenate (R03018, EC 2.7.1.33). Catalysed by type I pantothenate kinase: Pd630_LPD02484; type III pantothenate kinase: Pd630_LPD00868.
(2) D-4'-Phosphopantothenate => (R)-4'-Phosphopantothenoyl-L-cysteine. CTP + D-4'-Phosphopantothenate + L-Cysteine <=> CMP + Diphosphate + (R)-4'-Phosphopantothenoyl-L-cysteine (R04231, EC 6.3.2.5). Catalysed by phosphopantothenoylcysteine decarboxylase / phosphopantothenate---cysteine ligase: Pd630_LPD03901.
(3) (R)-4'-Phosphopantothenoyl-L-cysteine => Pantetheine 4'-phosphate. (R)-4'-Phosphopantothenoyl-L-cysteine <=> Pantetheine 4'-phosphate + CO2 (R03269, EC 4.1.1.36). Catalysed by phosphopantothenoylcysteine decarboxylase / phosphopantothenate---cysteine ligase: Pd630_LPD03901.
(4) Pantetheine 4'-phosphate <=> Dephospho-CoA. ATP + Pantetheine 4'-phosphate <=> Diphosphate + Dephospho-CoA (R03035, EC 2.7.7.3). Catalysed by pantetheine-phosphate adenylyltransferase: Pd630_LPD03189.
(5) Dephospho-CoA => CoA. ATP + Dephospho-CoA <=> ADP + CoA (R00130, EC 2.7.1.24). Catalysed by dephospho-CoA kinase: Pd630_LPD05064.

## Further reactions
* 3-Aminopropanal => beta-Alanine. 3-Aminopropanal + NAD+ + H2O <=> beta-Alanine + NADH + H+ (R00904, EC 1.2.1.3). Catalysed by aldehyde dehydrogenase (NAD+): Pd630_LPD00681, Pd630_LPD01165, Pd630_LPD01705, Pd630_LPD03660, Pd630_LPD04390, Pd630_LPD04419, Pd630_LPD04468, Pd630_LPD04850, Pd630_LPD05931, Pd630_LPD06954, Pd630_LPD06992, Pd630_LPD07237, Pd630_LPD07261, Pd630_LPD07286, Pd630_LPD07385, Pd630_LPD07408, Pd630_LPD07413, Pd630_LPD07429, Pd630_LPD17033.
* Pantetheine 4'-phosphate <=> Dephospho-CoA. Dephospho-CoA + H2O <=> Pantetheine 4'-phosphate + AMP (R03036, EC 3.6.1.9). Catalysed by nucleoside triphosphate diphosphatase: Pd630_LPD02377.
* CoA + Apo-[acyl-carrier protein] => Acyl-carrier protein + Adenosine 3',5'-bisphosphate. CoA + Apo-[acyl-carrier protein] <=> Adenosine 3',5'-bisphosphate + Acyl-carrier protein (R01625, EC 2.7.8.7). Catalysed by holo-[acyl-carrier protein] synthase: Pd630_LPD02370, Pd630_LPD05548.
* Pyruvate => (S)-2-Acetolactate. (S)-2-Acetolactate + CO2 <=> 2 Pyruvate (R00226, EC 2.2.1.6). Catalysed by acetolactate synthase I/II/III large subunit: Pd630_LPD00207, Pd630_LPD00370, Pd630_LPD01005, Pd630_LPD01014, Pd630_LPD02328, Pd630_LPD03152, Pd630_LPD05360, Pd630_LPD12030; acetolactate synthase I/III small subunit: Pd630_LPD03153.
* (S)-2-Acetolactate => (R)-2,3-Dihydroxy-3-methylbutanoate. (R)-2,3-Dihydroxy-3-methylbutanoate + NADP+ <=> (S)-2-Acetolactate + NADPH + H+ (R04439, EC 1.1.1.86). Catalysed by ketol-acid reductoisomerase: Pd630_LPD03156, Pd630_LPD04342.
* (R)-2,3-Dihydroxy-3-methylbutanoate => 3-Methyl-2-oxobutanoic acid. (R)-2,3-Dihydroxy-3-methylbutanoate <=> 3-Methyl-2-oxobutanoic acid + H2O (R04441, EC 4.2.1.9). Catalysed by dihydroxy-acid dehydratase: Pd630_LPD01604, Pd630_LPD03149.
* 3-Ureidopropionate => beta-Alanine. 3-Ureidopropionate + H2O <=> beta-Alanine + CO2 + Ammonia (R00905, EC 3.5.1.6). Catalysed by beta-ureidopropionase / N-carbamoyl-L-amino-acid hydrolase: Pd630_LPD06976.
* Pantetheine => Pantetheine 4'-phosphate. ATP + Pantetheine <=> ADP + Pantetheine 4'-phosphate (R02971, EC 2.7.1.33). Catalysed by type I pantothenate kinase: Pd630_LPD02484; type III pantothenate kinase: Pd630_LPD00868.
* N-((R)-Pantothenoyl)-L-cysteine => (R)-4'-Phosphopantothenoyl-L-cysteine. ATP + N-((R)-Pantothenoyl)-L-cysteine <=> ADP + (R)-4'-Phosphopantothenoyl-L-cysteine (R04391, EC 2.7.1.33). Catalysed by type I pantothenate kinase: Pd630_LPD02484; type III pantothenate kinase: Pd630_LPD00868.

## Compounds on the reference map, across all species
CoA; Pyruvate; L-Aspartate; Adenosine 3',5'-bisphosphate; L-Cysteine; beta-Alanine; Uracil; 3-Methyl-2-oxobutanoic acid; L-Valine; Acyl-carrier protein; 5,6-Dihydrouracil; (R)-Pantoate; Spermine; Pantetheine; Pantothenate; Dephospho-CoA; 2-Dehydropantoate; (R)-4-Dehydropantoate; (R)-3,3-Dimethylmalate; Pantetheine 4'-phosphate; 3-Ureidopropionate; D-4'-Phosphopantothenate; Apo-[acyl-carrier protein]; N-((R)-Pantothenoyl)-L-cysteine; (R)-2,3-Dihydroxy-3-methylbutanoate; (R)-4'-Phosphopantothenoyl-L-cysteine; 3-Aminopropanal; Pantothenol; (S)-2-Acetolactate; (R)-4-Phosphopantoate

This pathway is Pantothenate and CoA biosynthesis - Rhodococcus opacus PD630.
KEGG pathway roa00770
Class: Metabolism > Metabolism of cofactors and vitamins

## Modules complete in this genome
* Valine/isoleucine biosynthesis, pyruvate => valine / 2-oxobutanoate => isoleucine (M00019)
* Pantothenate biosynthesis, valine/L-aspartate => pantothenate (M00119)
* Coenzyme A biosynthesis, pantothenate => CoA (M00120)

## Related pathways
* Glycolysis / Gluconeogenesis; Pyrimidine metabolism; Alanine, aspartate and glutamate metabolism; Cysteine and methionine metabolism; Arginine and proline metabolism; beta-Alanine metabolism; Propanoate metabolism
